# KRT75
Organism: Homo sapiens
Evidence: text mining, prediction, high-throughput screens or automatic expansion of pathway diagrams; not curated as such by hand
Identifier: O95678
Protein name: Keratin, type II cytoskeletal 75

Text-mined or predicted regulation:
Transcription factors without a cited paper, each regulates transcription of KRT75: BATF, BCL11A, BCL3, E2F6, EBF1, EP300, FOXA2, HDAC2, HNF4A, HNF4G, IRF4, MEF2A, MEF2C, MYC, NFKB1, PAX5, PBX3, POU2F2, RAD21, RXRA, SP1, SPI1, SRF, TCF12, YY1 [ENCODE-distal]; CTCF, FOXA1 [ENCODE-distal, PAZAR, DoRothEA confidence D]; EGR1, ESR1, TFAP2C [PAZAR, DoRothEA confidence D]; PROX1 [ReMap, DoRothEA confidence D]